L-threonine degradation via oxydo-reductase pathway in Thalassotalea algicola

Class: Amino-acid degradation. Proteins placed by automatic annotation (unreviewed entries).

Sub-pathway: glycine from L-threonine
Step 1 of 2: L-threonine 3-dehydrogenase (EC 1.1.1.103). Genes: tdh (HII17_16105, A0A7Y0LF46)
  L-threonine + NAD(+) = (2S)-2-amino-3-oxobutanoate + NADH + H(+) [RHEA:13161]
Step 2 of 2: glycine C-acetyltransferase (EC 2.3.1.29). Genes: kbl (HII17_16110, A0A7Y0LF08)
  glycine + acetyl-CoA = (2S)-2-amino-3-oxobutanoate + CoA [RHEA:20736]
